EMBL GEMs Shewanella algae MARS 14: Transport, extracellular
Organism: Shewanella algae MARS 14
43 reactions and 38 genes.
The model file names no subsystems; reactions are grouped by the subsystem or pathway that their identifiers have in BiGG, VMH, KEGG or MetaCyc, so a group may be only a fragment of its pathway.

- Acetoacetate [extracellular space] + H+ [extracellular space] ⇌ Acetoacetate [cytosol] + H+ [cytosol]. Acetoacetate transport via proton symport, encoded by WP_028781171.1.
- Acetaldehyde [extracellular space] ⇌ Acetaldehyde [cytosol]. Acetaldehyde reversible transport, spontaneous (no gene).
- L-Alanine [extracellular space] + H+ [extracellular space] ⇌ L-Alanine [cytosol] + H+ [cytosol]. L alanine reversible transport via proton symport, encoded by WP_028779642.1 or E1N14_RS15645.
- L-Alanine [extracellular space] + Sodium [extracellular space] → L-Alanine [cytosol] + Sodium [cytosol]. Alanine-Sodium symporter, encoded by WP_028779642.1 or WP_044735119.1.
- L-Aspartate [extracellular space] + 2 H+ [extracellular space] → L-Aspartate [cytosol] + 2 H+ [cytosol]. Aspartate transport via proton symport (2 H), encoded by WP_028779431.1.
- Butyrate (n-C4:0) [extracellular space] + H+ [extracellular space] ⇌ Butyrate (n-C4:0) [cytosol] + H+ [cytosol]. Butyrate transport via proton symport, reversible, encoded by WP_028781171.1.
- Benzoate [extracellular space] ⇌ Benzoate [cytosol]. Benzoate transport (diffusion), spontaneous (no gene).
- Choline [extracellular space] + H+ [extracellular space] ⇌ Choline [cytosol] + H+ [cytosol]. Choline transport via proton symport, encoded by WP_025888042.1 or WP_082050286.1.
- CO2 [extracellular space] ⇌ CO2 [cytosol]. CO2 transporter via diffusion, spontaneous (no gene).
- Gamma-butyrobetaine [cytosol] + L-Carnitine [extracellular space] → L-Carnitine [cytosol] + Gamma-butyrobetaine [extracellular space]. Carnitine/butyrobetaine antiporter, encoded by caiT.
- Deoxyadenosine [extracellular space] + H+ [extracellular space] → Deoxyadenosine [cytosol] + H+ [cytosol]. Deoxyadenosine transport in via proton symport, encoded by E1N14_RS05735 or WP_044733693.1.
- Deoxycytidine [extracellular space] + H+ [extracellular space] → Deoxycytidine [cytosol] + H+ [cytosol]. Deoxycytidine transport in via proton symport, encoded by E1N14_RS05735 or WP_044733693.1.
- H+ [extracellular space] + D-Lactate [extracellular space] ⇌ H+ [cytosol] + D-Lactate [cytosol]. D lactate transport via proton symport, encoded by WP_044735401.1.
- Deoxyuridine [extracellular space] + H+ [extracellular space] → Deoxyuridine [cytosol] + H+ [cytosol]. Deoxyuridine transport in via proton symport, encoded by E1N14_RS05735 or WP_044733693.1.
- Ethanolamine [extracellular space] ⇌ Ethanolamine [cytosol]. Ethanolamine transport via diffusion  extracellular, no gene assigned.
- Formate [extracellular space] ⇌ Formate [cytosol]. Formate transport via diffusion, encoded by WP_025889524.1.
- L-Fucose [extracellular space] + H+ [extracellular space] ⇌ L-Fucose [cytosol] + H+ [cytosol]. L-fucose transport via proton symport, encoded by E1N14_RS06115.
- Fumarate [extracellular space] + 2 H+ [extracellular space] → Fumarate [cytosol] + 2 H+ [cytosol]. Fumarate transport via proton symport (2 H), encoded by WP_028779431.1.
- D-Glucose [extracellular space] + H+ [extracellular space] → D-Glucose [cytosol] + H+ [cytosol]. D-glucose transport in via proton symport, encoded by WP_099049508.1.
- Glycine [extracellular space] + H+ [extracellular space] ⇌ Glycine [cytosol] + H+ [cytosol]. Glycine reversible transport via proton symport, encoded by WP_028779642.1 or E1N14_RS15645.
- H2O [extracellular space] ⇌ H2O [cytosol]. H2O transport via diffusion, encoded by WP_028779766.1 (can also be spontaneous).
- Hydrogen sulfide [extracellular space] ⇌ Hydrogen sulfide [cytosol]. H2St, spontaneous (no gene).
- H+ [extracellular space] + Indole [extracellular space] ⇌ H+ [cytosol] + Indole [cytosol]. Indole transport via proton symport, reversible, encoded by WP_044733430.1.
- H+ [extracellular space] + Potassium [extracellular space] → H+ [cytosol] + Potassium [cytosol]. Potassium reversible transport  via proton symport, encoded by E1N14_RS00090 or WP_025887992.1 or WP_044734887.1 or WP_044735613.1.
- 2 H+ [extracellular space] + L-Malate [extracellular space] → 2 H+ [cytosol] + L-Malate [cytosol]. Malate transport via proton symport (2 H), encoded by WP_028779431.1.
- Sodium [cytosol] + H+ [extracellular space] → H+ [cytosol] + Sodium [extracellular space]. Sodium proton antiporter  HNA is 11, encoded by E1N14_RS04075 or WP_044733815.1 or WP_044735033.1.
- 2 Sodium [cytosol] + 3 H+ [extracellular space] → 3 H+ [cytosol] + 2 Sodium [extracellular space]. Sodium proton antiporter (H:NA is 1.5), encoded by WP_025887756.1 or WP_028779346.1.
- Ammonium [extracellular space] ⇌ Ammonium [cytosol]. Ammonia reversible transport, encoded by E1N14_RS05020 (can also be spontaneous).
- NMN [extracellular space] → NMN [cytosol]. NMN permease, encoded by WP_025009281.1.
- O2 [extracellular space] ⇌ O2 [cytosol]. O2 transport  diffusion, spontaneous (no gene).
- H+ [extracellular space] + Phosphate [extracellular space] ⇌ H+ [cytosol] + Phosphate [cytosol]. Phosphate reversible transport via symport, encoded by E1N14_RS03960 or E1N14_RS19245 or E1N14_RS13505.
- Sodium [extracellular space] + (R)-Pantothenate [extracellular space] ⇌ Sodium [cytosol] + (R)-Pantothenate [cytosol]. Pantothenate sodium symporter, encoded by WP_082050180.1.
- H+ [extracellular space] + L-Proline [extracellular space] ⇌ H+ [cytosol] + L-Proline [cytosol]. L proline reversible transport via proton symport, encoded by WP_044733612.1 or putP.
- Sodium [extracellular space] + L-Proline [extracellular space] → Sodium [cytosol] + L-Proline [cytosol]. Na+/Proline-L symporter, encoded by WP_044733612.1 or putP.
- Ornithine [cytosol] + Putrescine [extracellular space] ⇌ Putrescine [cytosol] + Ornithine [extracellular space]. Putrescine/ornithine antiporter, encoded by potE.
- H+ [extracellular space] + Putrescine [extracellular space] → H+ [cytosol] + Putrescine [cytosol]. Putrescine transport in via proton symport, reversible, encoded by potE.
- Sodium [extracellular space] + L-Serine [extracellular space] → Sodium [cytosol] + L-Serine [cytosol]. L-serine via sodium symport, encoded by sstT.
- Spermidine [cytosol] + H+ [extracellular space] → H+ [cytosol] + Spermidine [extracellular space]. Spermidine transport out via proton antiport, encoded by E1N14_RS18845.
- 2 H+ [extracellular space] + Succinate [extracellular space] → 2 H+ [cytosol] + Succinate [cytosol]. Succinate transport via proton symport (2 H), encoded by WP_028779431.1.
- H+ [extracellular space] + Succinate [extracellular space] ⇌ H+ [cytosol] + Succinate [cytosol]. Succinate transport via proton symport, encoded by WP_044735945.1.
- Sodium [extracellular space] + L-Threonine [extracellular space] → Sodium [cytosol] + L-Threonine [cytosol]. L-threonine  via sodium symport, encoded by sstT.
- Uracil [extracellular space] ⇌ Uracil [cytosol]. Uracil transport via facilated diffusion, encoded by WP_044734449.1.
- H+ [extracellular space] + Uridine [extracellular space] → H+ [cytosol] + Uridine [cytosol]. Uridine transport in via proton symport, encoded by E1N14_RS05735 or WP_044733693.1.